Organism: Chenopodium quinoa
Source: MapMan bin assignment (PLAZA 5.0)

Genes assigned to this bin (2):
- LOC110699316 (probable inactive serine/threonine-protein kinase bub1)
- AUR62012285

MapMan bin: Cell cycle organisation > mitosis and meiosis > sister chromatid separation > spindle assembly checkpoint machinery > checkpoint protein (MAD3/BUBR1)
Identifier: 13.3.4.5.5
Parent bin: Cell cycle organisation > mitosis and meiosis > sister chromatid separation > spindle assembly checkpoint machinery
